MapMan bin: Cytoskeleton organisation > microfilament network > actin organisation > regulator protein (WALLIN)
Species: Pisum sativum
Database: MapMan bin assignment (PLAZA 5.0)
Identifier: 20.2.3.3
Parent bin: Cytoskeleton organisation > microfilament network > actin organisation

Genes assigned to this bin (1):
- Psat1g223480
